Phosphatidylethanolamine biosynthesis in Pyrrhoderma noxium

Class: Phospholipid metabolism. Proteins placed by automatic annotation (unreviewed entries).

Sub-pathway: phosphatidylethanolamine from CDP-diacylglycerol
Step 2 of 2: phosphatidylserine decarboxylase (EC 4.1.1.65). Genes: PSD2 (PNOK_0796400, A0A286UA04), PSD1 (PNOK_0162800, A0A286UPZ9)
  a 1,2-diacyl-sn-glycero-3-phospho-L-serine + H(+) = a 1,2-diacyl-sn-glycero-3-phosphoethanolamine + CO2 [RHEA:20828]

Not placed at a step:
Other members. Genes: PNOK_0586100 (A0A286UHE6)
